One subsystem of AGORA2 Lactobacillus versmoldensis DSM 14857 KCTC 3814, a genome-scale metabolic model of Lactobacillus versmoldensis DSM 14857 KCTC 3814, version 2.01: 6 reactions and 8 genes.
Reactions are grouped by the subsystem they have in other AGORA2 strains.

1. b-galactosidase, EC 3.2.1.23
   H2O + Lactose => D-Galactose + D-glucose  (cytoplasm)
   Genes: FC27_RS10285 or FC27_RS10280

2. Galactokinase, EC 2.7.1.6
   ATP + D-Galactose => ADP + D-galactopyranose 1-phosphate + H+  (cytoplasm)
   Genes: FC27_RS10290

3. Galactose-1-Phosphate Uridylyltransferase, EC 2.7.7.10, 2.7.7.64
   D-galactopyranose 1-phosphate + H+ + UTP <=> Diphosphate + UDP-D-galactose(2-)  (cytoplasm)
   Genes: FC27_RS10300 or FC27_RS10580

4. UDPglucose 4-Epimerase, EC 5.1.3.2
   UDPglucose <=> UDP-D-galactose(2-)  (cytoplasm)
   Genes: FC27_RS10295 or FC27_RS06340

5. UDPglucose-Hexose-1-Phosphate Uridylyltransferase, EC 2.7.7.12
   D-galactopyranose 1-phosphate + UDPglucose <=> D-Glucose 1-phosphate + UDP-D-galactose(2-)  (cytoplasm)

6. UTP-Glucose-1-Phosphate Uridylyltransferase, EC 2.7.7.9
   D-Glucose 1-phosphate + H+ + UTP <=> Diphosphate + UDPglucose  (cytoplasm)
   Genes: FC27_RS07240

Genes: FC27_RS10290, FC27_RS10300, FC27_RS10580, FC27_RS07240, FC27_RS10285, FC27_RS10280, FC27_RS10295, FC27_RS06340

Subsystem: Galactose metabolism